Organism: Manihot esculenta
Source: MapMan bin assignment (MapMan store resource 540)

Genes assigned to this bin (1):
- LOC110614018 (uncharacterized monothiol glutaredoxin ycf64-like)

MapMan bin: Coenzyme metabolism > iron-sulfur cluster assembly machinery > plastidial SUF system > assembly phase > glutaredoxin maturation factor (GRXS14)
Identifier: 7.11.1.1.3
Parent bin: Coenzyme metabolism > iron-sulfur cluster assembly machinery > plastidial SUF system > assembly phase
